A KEGG organism pathway
Organism: Arsenicicoccus sp. oral taxon 190 (Prokaryotes > Bacteria > Actinomycetota > Arsenicicoccus)
Projected from a reference pathway through KEGG orthologs, so not all of it need apply to this organism.

Reactions:
  di-trans,poly-cis-Undecaprenyl diphosphate => di-trans,poly-cis-Undecaprenyl phosphate. di-trans,poly-cis-Undecaprenyl diphosphate + H2O <=> di-trans,poly-cis-Undecaprenyl phosphate + Orthophosphate (R05627, EC 3.6.1.27). Catalysed by undecaprenyl-diphosphatase: ADJ73_04925, ADJ73_12765.
  UDP-N-acetyl-D-glucosamine + di-trans,poly-cis-Undecaprenyl phosphate => N-Acetyl-alpha-D-glucosaminyl-diphospho-ditrans,octacis-undecaprenol. UDP-N-acetyl-D-glucosamine + di-trans,poly-cis-Undecaprenyl phosphate <=> N-Acetyl-alpha-D-glucosaminyl-diphospho-ditrans,octacis-undecaprenol + UMP (R12859, EC 2.7.8.33). Catalysed by UDP-GlcNAc:undecaprenyl-phosphate/decaprenyl-phosphate GlcNAc-1-phosphate transferase: ADJ73_15800.

Name of this pathway: Teichoic acid biosynthesis - Arsenicicoccus sp. oral taxon 190
KEGG pathway ars00552
Class: Metabolism > Glycan biosynthesis and metabolism

Teichoic acids (TAs) are a class of cell surface glycopolymers found in the cell wall of Gram-positive bacteria. They are anionic polymers consisting of glycerol phosphate (GroP) or ribitol phosphate (RboP) repeat units linked by phosphodiester bonds. There are two types of teichoic acids: wall teichoic acid (WTA), which is attached to peptidoglycan by a disaccharide linkage unit, and lipoteichoic acid (LTA), which is attached to the plasma membrane by the Glc-DAG anchor. The repat units of both WTA and LTA may further be modified by glycosyl residues and/or D-alanine esters, generating structural variations.
